# Vesicle trafficking > post-Golgi trafficking > clathrin coated vesicle (CCV) machinery > TPLATE cargo co-adaptor complex > component EH

Organism: Selaginella moellendorffii
Source: MapMan bin assignment (PLAZA 5.0)

Genes assigned to this bin (1):
- SMO358G0543

Identifier: 22.3.1.7.7
Parent bin: Vesicle trafficking > post-Golgi trafficking > clathrin coated vesicle (CCV) machinery > TPLATE cargo co-adaptor complex
